Vitamin B6 metabolism - Candidatus Ponderosibacter sp. Uisw_141_02
KEGG pathway pond00750
Organism: Candidatus Ponderosibacter sp. Uisw_141_02 (Prokaryotes > Bacteria > Alphaproteobacteria > Ponderosibacter)
Projected from a reference pathway through KEGG orthologs, so not all of it need apply to this organism.
Only part of this genome's gene assignments is listed here.
Class: Metabolism > Metabolism of cofactors and vitamins

Pyridoxal phosphate biosynthesis, erythrose-4P => pyridoxal-P (module M00124, partly present)
(1) D-Erythrose 4-phosphate <=> 4-Phospho-D-erythronate. Reaction R01825.
(2) 4-Phospho-D-erythronate <=> 2-Oxo-3-hydroxy-4-phosphobutanoate. Reaction R04210.
(3) 2-Oxo-3-hydroxy-4-phosphobutanoate <=> O-Phospho-4-hydroxy-L-threonine. O-Phospho-4-hydroxy-L-threonine + 2-Oxoglutarate <=> 2-Oxo-3-hydroxy-4-phosphobutanoate + L-Glutamate (R05085, EC 2.6.1.52). Catalysed by phosphoserine aminotransferase: ABXT40_02895.
(4) O-Phospho-4-hydroxy-L-threonine => 2-Amino-3-oxo-4-phosphonooxybutyrate. O-Phospho-4-hydroxy-L-threonine + NAD+ <=> 2-Amino-3-oxo-4-phosphonooxybutyrate + NADH + H+ (R05681, EC 1.1.1.262). Catalysed by 4-hydroxythreonine-4-phosphate dehydrogenase: pdxA (ABXT40_06675).
(5) 2-Amino-3-oxo-4-phosphonooxybutyrate => 3-Amino-2-oxopropyl phosphate. 2-Amino-3-oxo-4-phosphonooxybutyrate <=> 3-Amino-2-oxopropyl phosphate + CO2 (R07406, EC 1.1.1.262). Catalysed by 4-hydroxythreonine-4-phosphate dehydrogenase: pdxA.
(6) 3-Amino-2-oxopropyl phosphate => Pyridoxine phosphate. Reaction R05838.
(7) Pyridoxine phosphate => Pyridoxal phosphate. Pyridoxine phosphate + Oxygen <=> Hydrogen peroxide + Pyridoxal phosphate (R00278, EC 1.4.3.5). Catalysed by pyridoxamine 5'-phosphate oxidase: pdxH (ABXT40_08635).

Further reactions
O-Phospho-4-hydroxy-L-threonine => 4-Hydroxy-L-threonine. O-Phospho-4-hydroxy-L-threonine + H2O <=> 4-Hydroxy-L-threonine + Orthophosphate (R05086, EC 4.2.3.1). Catalysed by threonine synthase: thrC (ABXT40_02305).
Pyridoxine <=> Pyridoxal. Pyridoxine + Oxygen <=> Pyridoxal + Hydrogen peroxide (R01711, EC 1.4.3.5). Catalysed by pyridoxamine 5'-phosphate oxidase: pdxH.
Pyridoxamine phosphate => Pyridoxal phosphate. Pyridoxamine phosphate + H2O + Oxygen <=> Pyridoxal phosphate + Ammonia + Hydrogen peroxide (R00277, EC 1.4.3.5). Catalysed by pyridoxamine 5'-phosphate oxidase: pdxH.
Pyridoxamine <=> Pyridoxal. Pyridoxamine + H2O + Oxygen <=> Pyridoxal + Ammonia + Hydrogen peroxide (R01710, EC 1.4.3.5). Catalysed by pyridoxamine 5'-phosphate oxidase: pdxH.
